A pathway in Canis familiaris.

How the pathway is wired:
- [Induction] leads to [Organogenesis]
- [Organogenesis] leads to [Cytodifferentiation]
- ADAM17 leads to GATA3
- GATA3 leads to Hair follicle differentiation
- SOX2 leads to SOSTDC1
- SOX2 inhibits BMP6
- SOSTDC1 inhibits [BMP pathway]
- [BMP pathway] leads to MSX2
- MSX2 leads to KRTs
- MSX2 leads to FOXN1
- MSX2 leads to LEF1
- MSX2 leads to NOTCH1
- KRTs leads to Hair follicle shape (dashed line)
- FOXN1 leads to Hair shaft pigmentation
- FOXN1 leads to KRTs
- FOXN1 leads to DSC1 (DSC2)
- FOXN1 inhibits DSG4
- FOXN1 leads to NOTCH1
- DSC1 (DSC2) leads to Hair follicle shape
- DSG4 leads to Hair follicle shape
- NOTCH1 leads to [Notch pathway]
- [Notch pathway] stimulates [Wnt pathway] (PMID 24942883)
- [Notch pathway] inhibits [Wnt pathway] (PMID 24942883)
- [Notch pathway] leads to DSG4
- [Notch pathway] leads to WNT5A
- [Notch pathway] inhibits TP63
- [Notch pathway] leads to Hair follicle differentiation
- [Wnt pathway] inhibits [Notch pathway] (PMID 24942883)
- [Wnt pathway] stimulates [Notch pathway] (PMID 24942883)
- WNT5A binds WNT5A (dashed line)
- TP63 inhibits Hair follicle differentiation
- LEF1 binds LEF1 (dashed line)
- LEF1 inhibits DSG4
- BMP6 binds BMP6 (dashed line)
- [Wnt pathway] leads to CTNNB1
- CTNNB1 leads to ADAMTS20
- CTNNB1 leads to KITLG
- ADAMTS20 leads to Hair shaft pigmentation
- KITLG binds [SCF/c-kit signaling] (dashed line)
- KITLG leads to Hair shaft pigmentation
- [SCF/c-kit signaling] leads to Hair shaft pigmentation
- BMPR1A leads to MSX1
- BMPR1A leads to SMAD1
- BMPR1A leads to SMAD4
- MSX1 leads to Hair follicle differentiation
- SMAD1 leads to DLX3
- DLX3 leads to GATA3
- DLX3 leads to Hair follicle differentiation
- DLX3 leads to DLX3 ((1) "Here, we demonstrate that Hoxc13 is a target of Dlx3 in the transcriptional control of hair shaft development")
- DLX3 leads to FOXQ1
- DLX3 leads to KRTs
- DLX3 leads to FOXN1
- DLX3 inhibits DSG4
- FOXQ1 leads to Hair follicle differentiation
- SMAD4 leads to DLX3
- SMAD4 leads to DSG4
- [Notch pathway] leads to RBPJ
- RBPJ leads to Hair shaft pigmentation
- TP63 leads to PERP
- TP63 leads to CXNF (GJB6)
- PERP leads to Hair follicle shape
- CXNF (GJB6) leads to Hair follicle shape
- [Shh pathway] leads to GLI2
- GLI2 leads to FOXE1
- FOXE1 leads to Hair follicle shape
- IGF1 leads to EGR2
- EGR2 leads to Hair follicle shape
- GSDMA leads to MSX2
- FGF leads to EGR2
- IGFBP5 leads to Hair follicle shape
- CTNNB1 leads to FOXN1
- HR inhibits DLX3
- HR leads to WIF1
- HR inhibits MSX2
- HR inhibits SFRP1
- HR leads to CASP14
- HR leads to DKK1
- WIF1 inhibits [Wnt pathway]
- SFRP1 inhibits [Wnt pathway]
- DKK1 inhibits [Wnt pathway]
- TGFB leads to RUNX3
- RUNX3 leads to Hair follicle shape
- HOXC12 leads to DSG4
- JUN inhibits CASP14
- (FOS, NR3C1, KRTAP8-1, KRTAP15, KRTAP3-3 (LOC102151831), KRTAP6-1, KRTAP2-4 (LOC102157302), FOSB) leads to Hair follicle shape
- [Eda pathway] leads to NFKB1
- NFKB1 leads to CASP14
- NR3C1 inhibits FOS
- NR3C1 leads to KRTAP2-4 (LOC102157302)
- NR3C1 is converted to KRTAP3-3 (LOC102151831)
- NR3C1 leads to KRTAP6-1
- NR3C1 leads to KRTAP8-1
- NR3C1 inhibits FOSB
- NR3C1 leads to KRTAP15
- FOS leads to CASP14
- SPINK6 inhibits KLK7
- SPINK6 inhibits (KLK6 (KLK5), KLK4, KLK13, KLK14)
- SPINK6 inhibits KLK5
- KLK7 inhibits Hair follicle shape
- (KLK6 (KLK5), KLK4, KLK13, KLK14) inhibits Hair follicle shape (dashed line)
- KLK5 leads to KLK7
- KLK5 inhibits DSG1
- KLK5 leads to ELANE
- DSG1 leads to Hair follicle shape
- ELANE inhibits Hair follicle shape
- SPINK5 inhibits KLK7
- SPINK5 inhibits KLK5
- GPRC5D inhibits NFKB1
- NFKB1 binds NFKB1 (dashed line)
- ADAM17 inhibits LEF1
- ADAM17 leads to LHX2
- ADAM17 leads to Stem cell compartment
- LHX2 inhibits LGR5
- LHX2 leads to SOX9
- LGR5 leads to [Wnt pathway]
- SOX9 leads to Hair follicle differentiation
- SOX9 leads to Stem cell compartment
- Stem cell compartment leads to (TP63, CUX1, TCF3)
- Stem cell compartment leads to CD200
- Stem cell compartment leads to KRT19
- Stem cell compartment leads to DKK3
- Stem cell compartment leads to KRT15
- Stem cell compartment leads to NFATC1
- Stem cell compartment leads to BCL11B
- Stem cell compartment leads to TCF4
- CUX1 inhibits Hair follicle differentiation
- GTPBP4 inhibits [BMP pathway]
- [BMP pathway] leads to Hair follicle differentiation
- [BMP pathway] inhibits Stem cell compartment
- TCF3 inhibits Hair follicle differentiation (w/o Wnt activity)
- [Shh Pathway] leads to SOX9

Also drawn, without a connecting line: ADAM17; DLX3; FOXN1; DSG4; HR; MSX2; CASP14; KLK4; KLK6 (KLK5); KLK13; KLK5; KLK14; IFNG

Members (84): S100A4, DKK3, KRT15, LGR5, JUN, NFKB1, KITLG, KLK5, FOS, LHX2, WIF1, DSC2, SFRP1, GJB6, PERP, NR3C1, IGF1, SOX2, PROM1, ZBTB16, NFATC1, GSDMA, CD200, RUNX3, DSG1, GTPBP4, BMP6, SPINK5, SOSTDC1, RBPJ, CTNNB1, ELANE, TP63, SMAD1, CUX1, SOX9, FOXE1, TCF3, FOXQ1, NOTCH1, IGFBP5, GLI2, GATA3, DKK1, SMAD4, DSG4, HOXC12, MSX1, CD34, BCL11B, LRIG1, PHLDA1, FST, NOTCH2, SPINK6, GPRC5D, KLK4, KLK13, KLK14, KRTAP8-1, LOC102151831, LOC102157302, FOSB, ADAMTS20, LEF1, BMPR1A, WNT5A, KRT19, DKK4, EGFR, CCN2, FZD1, GAS1, BMP4, IFNG, EGR2, ADAM17, DLX3, FOXN1, MSX2, HR, CASP14, KLK7, TCF4

Pathway name: Hair follicle development: cytodifferentiation - stage 3 of 3
Canis familiaris pathway, WikiPathways WP2840
This pathway was inferred from Homo sapiens pathway WP2840.gpml (WP2840_r141970) with a 89.0% conversion rate.
Classified as: hair follicle cell; regulatory pathway; signaling pathway pertinent to development

The hair follicle (HF) is the biological unit responsible for producing a single hair shaft. The follicles are arranged with concentric epithelial progenitor layers surrounding the dermal core, which is the dermal papilla (DP). Classically, the development of the follicle itself can be divided into three stages: Induction, Organogenesis and Cytodifferentiation.

Hair follicle cytodifferentiation is the third main step in hair follicle development and leads to the formation of the bulbous peg. Source: Notch signaling and the developing hair follicle, by Geneviève Aubin-Houzelstein.

Linked pathways: BMP pathway; Wnt pathway; Shh Pathway; Notch pathway; SCF/c-kit signaling; Eda pathway; Shh pathway; Organogenesis; Induction; Cytodifferentiation
Diagram labels: Hair follicle development pathway
Notes on components:
- ZBTB16: Name of GeneProduct (ZFP145) is only know for Rattus norv.; found ortholog through Ensemble (1-to-1 mapping, name is ZBRB16 for Homo sap. )
- KRTs: (1) Hoxc13 directly regulates expression of the hair keratin genes such as K32, K35 and K37, and of the transcription factor Foxq1
- HOXC12: (1, 2, 3 & 4) mx, cuticle, cx and md
- HOXC12: (1) As embryonic hf morphogenesis reaches completion (P9), expression of the Hoxc13 is detected in the hair-shaft forming compartments of the matrix, cuticle, cortex and medulla.
- HOXC12: (1) Hoxc13 directly regulates expression of the hair keratin genes such as K32, K35 and K37, and of the transcription factor Foxq1.
- DLX3: (1, 2, 3 & 4) mx, cuticle, cx and md
- DLX3: (1) As embryonic hf morphogenesis reaches completion (P9), expression of the Hoxc13 is detected in the hair-shaft forming compartments of the matrix, cuticle, cortex and medulla.
- DLX3: (1) Hoxc13 directly regulates expression of the hair keratin genes such as K32, K35 and K37, and of the transcription factor Foxq1.
References:
- Clavel C et al. (2012) Sox2 in the dermal papilla niche controls hair growth by fine-tuning BMP signaling in differentiating hair shaft progenitors. Dev Cell. PMID 23153495
- Fantauzzo KA et al. (2012) Trps1 and its target gene Sox9 regulate epithelial proliferation in the developing hair follicle and are associated with hypertrichosis. PLoS Genet. PMID 23133399
- Collu GM et al. (2014) Wnt-Notch signalling crosstalk in development and disease. Cell Mol Life Sci. PMID 24942883
- Aubin-Houzelstein G (2012) Notch signaling and the developing hair follicle. Adv Exp Med Biol. PMID 22399345